A KEGG organism pathway
Organism: Streptomyces tanashiensis (Prokaryotes > Bacteria > Actinomycetota > Streptomyces)
The steps and any description are KEGG's general ones. This genome's genes are matched to them by orthology.

[Reaction sequence 1]
Step 1: 5-Phospho-alpha-D-ribose 1-diphosphate <=> 1-(5-Phospho-D-ribosyl)-ATP. 1-(5-Phospho-D-ribosyl)-ATP + Diphosphate <=> ATP + 5-Phospho-alpha-D-ribose 1-diphosphate (R01071, EC 2.4.2.17). Catalysed by ATP phosphoribosyltransferase: hisG (LDH80_32330).
Step 2: 1-(5-Phospho-D-ribosyl)-ATP => Phosphoribosyl-AMP. 1-(5-Phospho-D-ribosyl)-ATP + H2O <=> Phosphoribosyl-AMP + Diphosphate (R04035, EC 3.6.1.31). Catalysed by phosphoribosyl-ATP pyrophosphohydrolase: LDH80_32325.
Step 3: Phosphoribosyl-AMP => 5-(5-Phospho-D-ribosylaminoformimino)-1-(5-phosphoribosyl)-imidazole-4-carboxamide. Phosphoribosyl-AMP + H2O <=> 5-(5-Phospho-D-ribosylaminoformimino)-1-(5-phosphoribosyl)-imidazole-4-carboxamide (R04037, EC 3.5.4.19). Catalysed by phosphoribosyl-AMP cyclohydrolase: hisI (LDH80_29040).
Step 4: 5-(5-Phospho-D-ribosylaminoformimino)-1-(5-phosphoribosyl)-imidazole-4-carboxamide <=> N-(5'-Phospho-D-1'-ribulosylformimino)-5-amino-1-(5''-phospho-D-ribosyl)-4-imidazolecarboxamide (R04640, EC 5.3.1.16). Catalysed by phosphoribosyl isomerase A: priA (LDH80_29010).
Step 5: N-(5'-Phospho-D-1'-ribulosylformimino)-5-amino-1-(5''-phospho-D-ribosyl)-4-imidazolecarboxamide => D-erythro-1-(Imidazol-4-yl)glycerol 3-phosphate. N-(5'-Phospho-D-1'-ribulosylformimino)-5-amino-1-(5''-phospho-D-ribosyl)-4-imidazolecarboxamide + L-Glutamine <=> D-erythro-1-(Imidazol-4-yl)glycerol 3-phosphate + 1-(5'-Phosphoribosyl)-5-amino-4-imidazolecarboxamide + L-Glutamate (R04558, EC 4.3.2.10). Catalysed by imidazole glycerol-phosphate synthase subunit HisF: hisF (LDH80_29020); imidazole glycerol-phosphate synthase subunit HisH: hisH (LDH80_29005).
Step 6: D-erythro-1-(Imidazol-4-yl)glycerol 3-phosphate => 3-(Imidazol-4-yl)-2-oxopropyl phosphate. D-erythro-1-(Imidazol-4-yl)glycerol 3-phosphate <=> 3-(Imidazol-4-yl)-2-oxopropyl phosphate + H2O (R03457, EC 4.2.1.19). Catalysed by imidazoleglycerol-phosphate dehydratase: hisB (LDH80_28995).
Step 7: 3-(Imidazol-4-yl)-2-oxopropyl phosphate <=> L-Histidinol phosphate. L-Histidinol phosphate + 2-Oxoglutarate <=> 3-(Imidazol-4-yl)-2-oxopropyl phosphate + L-Glutamate (R03243, EC 2.6.1.9). Catalysed by histidinol-phosphate aminotransferase: hisC (LDH80_20085), LDH80_28990, cobC (LDH80_30005).
Step 8: L-Histidinol phosphate => L-Histidinol. L-Histidinol phosphate + H2O <=> L-Histidinol + Orthophosphate (R03013, EC 3.1.3.15). Catalysed by histidinol-phosphatase: hisN (LDH80_14135).
Step 9: L-Histidinol => L-Histidinal. L-Histidinol + NAD+ <=> L-Histidinal + NADH + H+ (R03012, EC 1.1.1.23). Catalysed by histidinol dehydrogenase: hisD (LDH80_28985).
Step 10: L-Histidinal => L-Histidine. L-Histidinal + H2O + NAD+ <=> L-Histidine + NADH + H+ (R01163, EC 1.1.1.23). Catalysed by histidinol dehydrogenase: hisD.

[Reaction sequence 2 (genes listed for only part of it)]
Step 1: L-Histidine => Urocanate. L-Histidine <=> Urocanate + Ammonia (R01168, EC 4.3.1.3). Catalysed by histidine ammonia-lyase: hutH (LDH80_15550).
Step 2: Urocanate => 4-Imidazolone-5-propanoate. 4-Imidazolone-5-propanoate <=> Urocanate + H2O (R02914, EC 4.2.1.49). Catalysed by urocanate hydratase: LDH80_24220.
Step 3: 4-Imidazolone-5-propanoate => N-Formimino-L-glutamate. 4-Imidazolone-5-propanoate + H2O <=> N-Formimino-L-glutamate (R02288, EC 3.5.2.7). Catalysed by imidazolonepropionase: hutI (LDH80_24235).
Step 4: N-Formimino-L-glutamate => N-Formyl-L-glutamate. Reaction R02286. No gene is listed for this step.
Step 5: N-Formyl-L-glutamate => L-Glutamate. Reaction R00525. No gene is listed for this step.

[Reaction sequence 3 (genes listed for only part of it)]
Step 1: L-Glutamate + L-Cysteine => gamma-L-Glutamyl-L-cysteine. ATP + L-Glutamate + L-Cysteine <=> ADP + Orthophosphate + gamma-L-Glutamyl-L-cysteine (R00894, EC 6.3.2.2). Catalysed by glutamate---cysteine ligase: egtA (LDH80_06185).
Step 2: New starting compound: L-Histidine => Hercynine. L-Histidine + 3 S-Adenosyl-L-methionine + H+ <=> Hercynine + 3 S-Adenosyl-L-homocysteine (R01169, EC 2.1.1.44). Catalysed by L-histidine Nalpha-methyltransferase: egtD (LDH80_06200).
Step 3: gamma-L-Glutamyl-L-cysteine + Hercynine => gamma-L-Glutamyl-S-(hercyn-2-yl)-L-cysteine S-oxide. Hercynine + gamma-L-Glutamyl-L-cysteine + Oxygen <=> gamma-L-Glutamyl-S-(hercyn-2-yl)-L-cysteine S-oxide + H2O (R11013, EC 1.14.99.50). Catalysed by gamma-glutamyl hercynylcysteine S-oxide synthase: egtB (LDH80_06190).
Step 4: gamma-L-Glutamyl-S-(hercyn-2-yl)-L-cysteine S-oxide => S-(Hercyn-2-yl)-L-cysteine S-oxide. gamma-L-Glutamyl-S-(hercyn-2-yl)-L-cysteine S-oxide + H2O <=> S-(Hercyn-2-yl)-L-cysteine S-oxide + L-Glutamate (R11021, EC 3.5.1.118). Catalysed by gamma-glutamyl hercynylcysteine S-oxide hydrolase: egtC (LDH80_06195).
Step 5: S-(Hercyn-2-yl)-L-cysteine S-oxide => Ergothioneine. Reaction R11023. No gene is listed for this step.

[Further reactions]
  Imidazole-4-acetaldehyde => Imidazole-4-acetate. Imidazole-4-acetaldehyde + NAD+ + H2O <=> Imidazole-4-acetate + NADH + H+ (R04065, EC 1.2.1.3). Catalysed by aldehyde dehydrogenase (NAD+): LDH80_27555, LDH80_15665, LDH80_22190, LDH80_30865.
  N-Methylhistamine => Methylimidazole acetaldehyde. N-Methylhistamine + H2O + Oxygen <=> Methylimidazole acetaldehyde + Ammonia + Hydrogen peroxide (R04674, EC 1.4.3.4). Catalysed by monoamine oxidase: LDH80_30445.

The pathway described above: Histidine metabolism - Streptomyces tanashiensis
KEGG pathway staa00340
Class: Metabolism > Amino acid metabolism

[Modules complete in this genome]
  Histidine biosynthesis, PRPP => histidine (M00026)
